A KEGG organism pathway
Organism: Edaphobacter sp. 12200R-103 (Prokaryotes > Bacteria > Acidobacteriota > Edaphobacter)
Projected from a reference pathway through KEGG orthologs, so not all of it need apply to this organism.

Interactions and regulation (reference wiring, genes placed by orthology):
- GWR55_02145 [acrA] group (GWR55_02145 [acrA], GWR55_06440 [acrA], GWR55_06465 [acrA], GWR55_07620 [acrA], GWR55_08150 [acrA], GWR55_16390 [acrA]) binds GWR55_02150 [acrB] group (GWR55_02150 [acrB], GWR55_06445 [acrB], GWR55_06460 [acrB], GWR55_07625 [acrB], GWR55_08145 [acrB], GWR55_16395 [acrB]).
- The complex of GWR55_02145 [acrA] group + GWR55_02150 [acrB] group binds GWR55_04840 [tolC] group (GWR55_04840 [tolC], GWR55_05230 [tolC], GWR55_06455 [tolC], GWR55_16385 [tolC], GWR55_16740 [tolC]).
- lpxA activates KDO2-lipid A.

Genes:
- GWR55_01095: N-acetylmuramoyl-L-alanine amidase [K01448; EC 3.5.1.28]
- GWR55_11620: AMIN domain-containing protein [K01448; EC 3.5.1.28]
- GWR55_04860: PDZ domain-containing protein [K04771; EC 3.4.21.107]
- GWR55_07610: Do family serine endopeptidase [K04771; EC 3.4.21.107]
- GWR55_13180: PDZ domain-containing protein [K04771; EC 3.4.21.107]
- GWR55_06010: peptidylprolyl isomerase [K03767; EC 5.2.1.8]
- GWR55_06015: peptidylprolyl isomerase [K03767; EC 5.2.1.8]
- GWR55_02145: efflux RND transporter periplasmic adaptor subunit [K03585]
- GWR55_06440: efflux RND transporter periplasmic adaptor subunit [K03585]
- GWR55_06465: efflux RND transporter periplasmic adaptor subunit [K03585]
- GWR55_07620: efflux RND transporter periplasmic adaptor subunit [K03585]
- GWR55_08150: efflux RND transporter periplasmic adaptor subunit [K03585]
- GWR55_16390: efflux RND transporter periplasmic adaptor subunit [K03585]
- GWR55_02150: efflux RND transporter permease subunit [K18138]
- GWR55_06445: efflux RND transporter permease subunit [K18138]
- GWR55_06460: efflux RND transporter permease subunit [K18138]
- GWR55_07625: efflux RND transporter permease subunit [K18138]
- GWR55_08145: multidrug efflux RND transporter permease subunit [K18138]
- GWR55_16395: efflux RND transporter permease subunit [K18138]
- GWR55_04840: TolC family protein [K12340]
- GWR55_05230: TolC family protein [K12340]
- GWR55_06455: TolC family protein [K12340]
- GWR55_16385: TolC family protein [K12340]
- GWR55_16740: TolC family protein [K12340]
- lpxA (GWR55_11735): acyl-ACP--UDP-N-acetylglucosamine O-acyltransferase [K00677; EC 2.3.1.129]
- GWR55_11205: hypothetical protein [K03739]

Name of this pathway: Cationic antimicrobial peptide (CAMP) resistance - Edaphobacter sp. 12200R-103
KEGG pathway eda01503
Class: Human Diseases > Drug resistance: antimicrobial

Cationic antimicrobial peptides (CAMPs) play an important role in host defense against microbial infection and are key components of the innate immune response. These are found among all classes of life ranging from prokaryotes to humans. In addition to the natural peptides, thousands of synthetic variants have been produced. CAMPs weaken the integrity of the bacterial inner and outer membranes and subsequently kill bacterial cells. On the other hand, bacteria have developed a number of mechanisms against CAMPs. These resistance mechanisms include decreased affinity to CAMPs by substitution of anionic cell surface constituents with cationic molecules; biosynthesis and crosslinking of cell envelope components; external trapping mechanisms that bind or neutralize the CAMPs by direct secretion of proteins, or the release of CAMPs binding molecules from the host cell surface; membrane efflux pumps; and production of peptidases.
